Pathway: Pinene, camphor and geraniol degradation - Paenarthrobacter ureafaciens
KEGG pathway pue00907
Organism: Paenarthrobacter ureafaciens (Prokaryotes > Bacteria > Actinomycetota > Paenarthrobacter)
The steps and any description are KEGG's general ones. This genome's genes are matched to them by orthology.
Class: Metabolism > Metabolism of terpenoids and polyketides

Reactions:
* 7-Methyl-3-oxo-6-octenoyl-CoA => 5-Methylhex-4-enoyl-CoA. 7-Methyl-3-oxo-6-octenoyl-CoA + CoA <=> 5-Methylhex-4-enoyl-CoA + Acetyl-CoA (R08091, EC 2.3.1.16). Catalysed by acetyl-CoA acyltransferase: FV140_08825.
* (2E)-5-Methylhexa-2,4-dienoyl-CoA => 3-Hydroxy-5-methylhex-4-enoyl-CoA. (2E)-5-Methylhexa-2,4-dienoyl-CoA + H2O <=> 3-Hydroxy-5-methylhex-4-enoyl-CoA (R08093, EC 4.2.1.17). Catalysed by enoyl-CoA hydratase: FV140_02670.
* 5-Methyl-3-oxo-4-hexenoyl-CoA => 3-Methylcrotonyl-CoA. 5-Methyl-3-oxo-4-hexenoyl-CoA + CoA <=> 3-Methylcrotonyl-CoA + Acetyl-CoA (R08095, EC 2.3.1.16). Catalysed by acetyl-CoA acyltransferase: FV140_08825.
* cis-2-Methyl-5-isopropylhexa-2,5-dienoyl-CoA => 3-Hydroxy-2,6-dimethyl-5-methylene-heptanoyl-CoA. cis-2-Methyl-5-isopropylhexa-2,5-dienoyl-CoA + H2O <=> 3-Hydroxy-2,6-dimethyl-5-methylene-heptanoyl-CoA (R06411, EC 4.2.1.17). Catalysed by enoyl-CoA hydratase: FV140_02670.
* trans-2-Methyl-5-isopropylhexa-2,5-dienoyl-CoA => 3-Hydroxy-2,6-dimethyl-5-methylene-heptanoyl-CoA. trans-2-Methyl-5-isopropylhexa-2,5-dienoyl-CoA + H2O <=> 3-Hydroxy-2,6-dimethyl-5-methylene-heptanoyl-CoA (R06412, EC 4.2.1.17). Catalysed by enoyl-CoA hydratase: FV140_02670.
* Links (R)-(+)-Citronellal and Citronellate. (R)-(+)-Citronellal + NAD+ + H2O <=> Citronellate + NADH + H+ (R08087, EC 1.2.1.-). Catalysed by citronellol/citronellal dehydrogenase: FV140_06990.
* Links (S)-(-)-Citronellal and Citronellate. (S)-(-)-Citronellal + NAD+ + H2O <=> Citronellate + NADH + H+ (R08096, EC 1.2.1.-). Catalysed by citronellol/citronellal dehydrogenase: FV140_06990.
* Links beta-Citronellol and (R)-(+)-Citronellal. beta-Citronellol + NAD+ <=> (R)-(+)-Citronellal + NADH + H+ (R10125, EC 1.1.1.-). Catalysed by citronellol/citronellal dehydrogenase: FV140_06990.
* Links (-)-Citronellol and (S)-(-)-Citronellal. (-)-Citronellol + NAD+ <=> (S)-(-)-Citronellal + NADH + H+ (R10126, EC 1.1.1.-). Catalysed by citronellol/citronellal dehydrogenase: FV140_06990.
